EMBL GEMs Spirosoma montaniterrae DY10: TCA cycle
Organism: Spirosoma montaniterrae DY10
3 reactions and 6 genes.
The model file names no subsystems; reactions are grouped by the subsystem or pathway that their identifiers have in BiGG, VMH, KEGG or MetaCyc, so a group may be only a fragment of its pathway.

1. Pyruvate carboxylase, EC 6.4.1.1
   ATP + Bicarbonate + Pyruvate -> ADP + H+ + Oxaloacetate + Phosphate  (cytosol)
   Genes: WP_077130587.1 or WP_077131842.1 or WP_077132193.1

2. Pyruvate dehydrogenase (dihydrolipoamide dehydrogenase) reversible, EC 1.8.1.4
   NAD+ + Dihydrolipoamide -> H+ + NADH + Lipoamide  (cytosol)
   Genes: WP_077133475.1 or WP_077133648.1

3. Oxoglutarate dehydrogenase (lipoamide), EC 1.2.4.2
   2-Oxoglutarate + H+ + Lipoamide <-> CO2 + S Succinyldihydrolipoamide  (cytosol)
   Genes: WP_077132353.1

Genes: WP_077132353.1, WP_077130587.1, WP_077131842.1, WP_077132193.1, WP_077133475.1, WP_077133648.1